Organism: Lactobacillus hamsteri DSM 5661 = JCM 6256. Proteins placed by automatic annotation (unreviewed entries).

Member: ribonucleoside-diphosphate reductase (EC 1.17.4.1). Genes: FC39_GL000697 (A0A0R1YEA5)
  a 2'-deoxyribonucleoside 5'-diphosphate + [thioredoxin]-disulfide + H2O = a ribonucleoside 5'-diphosphate + [thioredoxin]-dithiol [RHEA:23252]

Pathway: DNA replication (genetic information processing) in Lactobacillus hamsteri DSM 5661 = JCM 6256.
